Thiamine metabolism - Granulicella sp. WH15
KEGG pathway grw00730
Organism: Granulicella sp. WH15 (Prokaryotes > Bacteria > Acidobacteriota > Granulicella)
Genes are placed on KEGG's reference pathway by orthology. The organism may not use every step.
Class: Metabolism > Metabolism of cofactors and vitamins

## Thiamine biosynthesis, prokaryotes, AIR (+ DXP/glycine) => TMP/TPP (module M00895, partly present)
Step 1: Sulfur-carrier protein => Adenylyl-[sulfur-carrier protein]. Reaction R07459. No gene is listed for this step.
Step 2: Adenylyl-[sulfur-carrier protein] => Thiocarboxy-[sulfur-carrier protein]. Reaction R07461. No gene is listed for this step.
Step 3: New starting compound: Glycine => Iminoglycine. Glycine + Oxygen <=> Iminoglycine + Hydrogen peroxide (R07463, EC 1.4.3.19). Catalysed by glycine oxidase: FTO74_17135.
Step 4: 1-Deoxy-D-xylulose 5-phosphate + Iminoglycine + Thiocarboxy-[sulfur-carrier protein] => 2-[(2R,5Z)-2-Carboxy-4-methylthiazol-5(2H)-ylidene]ethyl phosphate. 1-Deoxy-D-xylulose 5-phosphate + Iminoglycine + Thiocarboxy-[sulfur-carrier protein] <=> 2-[(2R,5Z)-2-Carboxy-4-methylthiazol-5(2H)-ylidene]ethyl phosphate + Sulfur-carrier protein + 2 H2O (R10247, EC 2.8.1.10). Catalysed by thiazole synthase: FTO74_08130.
Step 5: 2-[(2R,5Z)-2-Carboxy-4-methylthiazol-5(2H)-ylidene]ethyl phosphate => 2-(2-Carboxy-4-methylthiazol-5-yl)ethyl phosphate. Reaction R09977. No gene is listed for this step.
Step 6: New starting compound: Aminoimidazole ribotide => 4-Amino-2-methyl-5-(phosphooxymethyl)pyrimidine. Aminoimidazole ribotide + S-Adenosyl-L-methionine <=> 4-Amino-2-methyl-5-(phosphooxymethyl)pyrimidine + 5'-Deoxyadenosine + L-Methionine + Formate + CO (R03472, EC 4.1.99.17). Catalysed by phosphomethylpyrimidine synthase: thiC (FTO74_10975).
Step 7: 4-Amino-2-methyl-5-(phosphooxymethyl)pyrimidine => 4-Amino-5-hydroxymethyl-2-methylpyrimidine diphosphate. ATP + 4-Amino-2-methyl-5-(phosphooxymethyl)pyrimidine <=> ADP + 4-Amino-5-hydroxymethyl-2-methylpyrimidine diphosphate (R04509, EC 2.7.4.7). Catalysed by hydroxymethylpyrimidine/phosphomethylpyrimidine kinase: thiD (FTO74_08945).
Step 8: 4-Amino-5-hydroxymethyl-2-methylpyrimidine diphosphate + 2-(2-Carboxy-4-methylthiazol-5-yl)ethyl phosphate => Thiamin monophosphate. 4-Amino-5-hydroxymethyl-2-methylpyrimidine diphosphate + 2-(2-Carboxy-4-methylthiazol-5-yl)ethyl phosphate <=> Thiamin monophosphate + Diphosphate + CO2 (R10712, EC 2.5.1.3). Catalysed by thiamine-phosphate pyrophosphorylase: thiE (FTO74_07025).
Step 9: Thiamin monophosphate => Thiamin diphosphate. ATP + Thiamin monophosphate <=> ADP + Thiamin diphosphate (R00617, EC 2.7.4.16). Catalysed by thiamine-monophosphate kinase: thiL (FTO74_14000).

## Thiamine salvage pathway, HMP/HET => TMP (module M00899, partly present)
Step 1: 5-(2-Hydroxyethyl)-4-methylthiazole => 4-Methyl-5-(2-phosphooxyethyl)thiazole. Reaction R04448. No gene is listed for this step.
Step 2: New starting compound: 4-Amino-5-hydroxymethyl-2-methylpyrimidine => 4-Amino-2-methyl-5-(phosphooxymethyl)pyrimidine. ATP + 4-Amino-5-hydroxymethyl-2-methylpyrimidine <=> ADP + 4-Amino-2-methyl-5-(phosphooxymethyl)pyrimidine (R03471, EC 2.7.1.49). Catalysed by hydroxymethylpyrimidine/phosphomethylpyrimidine kinase: thiD.
Step 3: 4-Amino-2-methyl-5-(phosphooxymethyl)pyrimidine => 4-Amino-5-hydroxymethyl-2-methylpyrimidine diphosphate. Reaction R04509 (thiD), as in step 7 of module M00895.
Step 4: 4-Amino-5-hydroxymethyl-2-methylpyrimidine diphosphate + 4-Methyl-5-(2-phosphooxyethyl)thiazole => Thiamin monophosphate. 4-Amino-5-hydroxymethyl-2-methylpyrimidine diphosphate + 4-Methyl-5-(2-phosphooxyethyl)thiazole <=> Diphosphate + Thiamin monophosphate (R03223, EC 2.5.1.3). Catalysed by thiamine-phosphate pyrophosphorylase: thiE.

## Further reactions
  Thiamin diphosphate => Thiamin triphosphate. Thiamin diphosphate + ADP <=> Thiamin triphosphate + AMP (R11319, EC 2.7.4.3). Catalysed by adenylate kinase: FTO74_02540.
  D-Glyceraldehyde 3-phosphate + Pyruvate => 1-Deoxy-D-xylulose 5-phosphate. Pyruvate + D-Glyceraldehyde 3-phosphate <=> 1-Deoxy-D-xylulose 5-phosphate + CO2 (R05636, EC 2.2.1.7). Catalysed by 1-deoxy-D-xylulose-5-phosphate synthase: dxs (FTO74_14645).
  [Enzyme]-cysteine + L-Cysteine => [Enzyme]-S-sulfanylcysteine. [Enzyme]-cysteine + L-Cysteine <=> [Enzyme]-S-sulfanylcysteine + L-Alanine (R07460, EC 2.8.1.7). Catalysed by cysteine desulfurase: FTO74_17200, FTO74_18690.
